# Lipid metabolism > fatty acid metabolism > fatty acid degradation > core beta-oxidation

Organism: Oryza sativa Japonica Group
Source: MapMan bin assignment (MapMan store resource 541)

Lipid metabolism > fatty acid metabolism > fatty acid degradation > core beta-oxidation > acyl CoA oxidase (ACX) (5):
LOC4324062 LOC4337904 LOC4340986 LOC4350881 LOC_Os06g23780

Lipid metabolism > fatty acid metabolism > fatty acid degradation > core beta-oxidation > multifunctional enzyme (MFP) (4):
LOC4326503, LOC4328997, LOC4337848, LOC4338541

Lipid metabolism > fatty acid metabolism > fatty acid degradation > core beta-oxidation > 3-ketoacyl-CoA thiolase (KAT) (2):
- LOC4331150 (3-ketoacyl-CoA thiolase 2, peroxisomal)
- LOC4348804 (3-ketoacyl-CoA thiolase 2, peroxisomal)

Identifier: 5.1.9.2
Parent bin: Lipid metabolism > fatty acid metabolism > fatty acid degradation
Child terms with annotated genes: Lipid metabolism > fatty acid metabolism > fatty acid degradation > core beta-oxidation > acyl CoA oxidase (ACX) (5); Lipid metabolism > fatty acid metabolism > fatty acid degradation > core beta-oxidation > multifunctional enzyme (MFP) (4); Lipid metabolism > fatty acid metabolism > fatty acid degradation > core beta-oxidation > 3-ketoacyl-CoA thiolase (KAT) (2)
